Two-component system - Xanthomonas hawaiiensis
KEGG pathway xha02020
Organism: Xanthomonas hawaiiensis (Prokaryotes > Bacteria > other Gammaproteobacteria > Xanthomonas)
The steps and any description are KEGG's general ones. This genome's genes are matched to them by orthology.
Only part of this genome's gene assignments is listed here.
Class: Environmental Information Processing > Signal transduction

Two-component signal transduction systems enable bacteria to sense, respond, and adapt to changes in their environment or in their intracellular state. Each two-component system consists of a sensor protein-histidine kinase (HK) and a response regulator (RR). In the prototypical two-component pathway, the sensor HK phosphorylates its own conserved His residue in response to a signal(s) in the environment. Subsequently, the phosphoryl group of HK is transferred onto a specific Asp residue on the RR. The activated RR can then effect changes in cellular physiology, often by regulating gene expression. Two-component pathways thus often enable cells to sense and respond to stimuli by inducing changes in transcription.

Interactions and regulation (reference wiring, genes placed by orthology):
- Key: -> activation, -| inhibition, => induced expression, =| repressed expression, --- binding, -+- dissociation, ..> indirect effect, -/- lost interaction, ... state change.
- Orthophosphate is linked to phoR (relation type not given)
- phoR -> phoB (phosphorylation)
- Magnesium cation is linked to PG878_19670 [phoQ] (relation type not given)
- Polymyxin B is linked to PG878_19670 [phoQ] (relation type not given)
- creC -> creB (phosphorylation)
- Potassium cation -> PG878_17425 [kdpD]
- the complex of PG878_11160 [cheA]/PG878_11195 [cheA]/PG878_13360 [cheA] + PG878_00700 [mcp]/PG878_13915 [mcp] -> PG878_11305 [cheB]/PG878_13395 [cheB] (phosphorylation)
- PG878_11305 [cheB]/PG878_13395 [cheB] -| PG878_00700 [mcp]/PG878_13915 [mcp] (demethylation)
- PG878_13390 [cheR] -> PG878_00700 [mcp]/PG878_13915 [mcp] (methylation)

Genes:
- petA (PG878_08155): ubiquinol-cytochrome c reductase iron-sulfur subunit [K00411; EC 7.1.1.8]
- cydX (PG878_12855): cytochrome bd-I ubiquinol oxidase subunit X [K00424; EC 7.1.1.7]
- PG878_20070: cytochrome ubiquinol oxidase subunit I [K00425; EC 7.1.1.7]
- cydB (PG878_12850): cytochrome bd ubiquinol oxidase subunit II [K00426; EC 7.1.1.7]
- cydB (PG878_20065): cytochrome bd ubiquinol oxidase subunit II [K00426; EC 7.1.1.7]
- PG878_13390: SAM-dependent methyltransferase [K00575; EC 2.1.1.80]
- PG878_01070: acetyl-CoA C-acetyltransferase [K00626; EC 2.3.1.9]
- PG878_07560: [protein-PII] uridylyltransferase [K00990; EC 2.7.7.59]
- PG878_20255: alkaline phosphatase D family protein [K01113; EC 3.1.3.1]
- PG878_00815: glycoside hydrolase family 5 protein [K01179; EC 3.2.1.4]
- PG878_19360: glycoside hydrolase family 5 protein [K01179; EC 3.2.1.4]
- PG878_06730: serine hydrolase [K01467; EC 3.5.2.6]
- kdpA (PG878_17440): potassium-transporting ATPase potassium-binding subunit [K01546]
- kdpB (PG878_17435): potassium-transporting ATPase ATP-binding subunit [K01547; EC 7.2.2.6]
- kdpC (PG878_17430): potassium-transporting ATPase KdpC subunit [K01548]
- cpaB (PG878_01660): pilus assembly protein CpaB [K02279]
- dnaA (PG878_00005): chromosomal replication initiator protein [K02313]
- flgM (PG878_10860): negative regulator of flagellin synthesis FlgM [K02398]
- PG878_10930: flagellin [K02406]
- PG878_11165: flagellar motor protein [K02556]
- motA (PG878_18435): flagellar motor stator protein MotA [K02556]
- pilG (PG878_06420): twitching motility two-component system response regulator PilG [K02657]
- PG878_00700: methyl-accepting chemotaxis protein [K03406]
- PG878_13915: methyl-accepting chemotaxis protein [K03406]
- PG878_11160: chemotaxis protein CheA [K03407; EC 2.7.13.3]
- PG878_11195: chemotaxis protein CheA [K03407; EC 2.7.13.3]
- PG878_13360: chemotaxis protein CheA [K03407; EC 2.7.13.3]
- PG878_11305: chemotaxis response regulator protein-glutamate methylesterase [K03412; EC 3.1.1.61, 3.5.1.44]
- PG878_13395: chemotaxis response regulator protein-glutamate methylesterase [K03412; EC 3.1.1.61, 3.5.1.44]
- csrA (PG878_12030): carbon storage regulator [K03563]
- msrP (PG878_09665): methionine sulfoxide reductase catalytic subunit [K07147; EC 1.8.-.-]
- PG878_05700: FecR domain-containing protein [K07165]
- phoR (PG878_04665): two-component system, OmpR family, phosphate regulon sensor histidine kinase PhoR [K07636; EC 2.7.13.3]
- PG878_19670: sensor histidine kinase [K07637; EC 2.7.13.3]
- creC (PG878_13320): two-component system, OmpR family, sensor histidine kinase CreC [K07641; EC 2.7.13.3]
- PG878_17425: sensor histidine kinase KdpD [K07646; EC 2.7.13.3]
- phoB (PG878_04670): two-component system, OmpR family, phosphate regulon response regulator PhoB [K07657]
- ompR (PG878_19795): two-component system, OmpR family, phosphate regulon response regulator OmpR [K07659]
- creB (PG878_13325): two-component system, OmpR family, catabolic regulation response regulator CreB [K07663]
- ntrC (PG878_01045): two-component system, NtrC family, nitrogen regulation response regulator GlnG [K07712]
- PG878_03250: efflux RND transporter permease subunit [K07788]
- PG878_03245: efflux RND transporter permease subunit [K07789]
- PG878_08245: histidine kinase [K08082; EC 2.7.13.3]
- PG878_00480: phosphatase PAP2 family protein [K09474; EC 3.1.3.2]
- crp (PG878_19350): CRP/FNR family transcriptional regulator, cyclic AMP receptor protein [K10914]
- mprF (PG878_14570): phosphatidylglycerol lysyltransferase [K14205; EC 2.3.2.3]
- msrQ (PG878_09660): methionine sulfoxide reductase heme-binding subunit [K17247]
- PG878_12575: low molecular weight phosphotyrosine protein phosphatase [K25307; EC 3.1.3.48]
